Tryptophan metabolism - Alexandromys fortis (reed vole)
KEGG pathway mfot00380
Organism: Alexandromys fortis (reed vole) (Eukaryotes > Animals > Mammals > Rodents)
The steps and any description are KEGG's general ones. This genome's genes are matched to them by orthology.
Class: Metabolism > Amino acid metabolism

## Tryptophan metabolism, tryptophan => kynurenine => 2-aminomuconate (module M00038, complete in this genome)
1. L-Tryptophan => L-Formylkynurenine. L-Tryptophan + Oxygen <=> L-Formylkynurenine (R00678, EC 1.13.11.11, 1.13.11.52). Catalysed by tryptophan 2,3-dioxygenase: Tdo2 (126511545); indoleamine 2,3-dioxygenase: Ido2 (126504423), Ido1 (126504447).
2. L-Formylkynurenine => L-Kynurenine. L-Formylkynurenine + H2O <=> Formate + L-Kynurenine (R01959, EC 3.5.1.9). Catalysed by arylformamidase: Afmid (126500300).
3. L-Kynurenine => 3-Hydroxy-L-kynurenine. L-Kynurenine + Oxygen + NADPH + H+ <=> 3-Hydroxy-L-kynurenine + NADP+ + H2O (R01960, EC 1.14.13.9). Catalysed by kynurenine 3-monooxygenase: Kmo (126502096).
4. 3-Hydroxy-L-kynurenine => 3-Hydroxyanthranilate. 3-Hydroxy-L-kynurenine + H2O <=> 3-Hydroxyanthranilate + L-Alanine (R02668, EC 3.7.1.3). Catalysed by kynureninase: Kynu (126500225).
5. 3-Hydroxyanthranilate => 2-Amino-3-carboxymuconate semialdehyde. 3-Hydroxyanthranilate + Oxygen <=> 2-Amino-3-carboxymuconate semialdehyde (R02665, EC 1.13.11.6). Catalysed by 3-hydroxyanthranilate 3,4-dioxygenase: Haao (126504161).
6. 2-Amino-3-carboxymuconate semialdehyde => 2-Aminomuconate semialdehyde. 2-Amino-3-carboxymuconate semialdehyde <=> 2-Aminomuconate semialdehyde + CO2 (R04323, EC 4.1.1.45). Catalysed by aminocarboxymuconate-semialdehyde decarboxylase: Acmsd (126513204).
7. 2-Aminomuconate semialdehyde => 2-Aminomuconate. 2-Aminomuconate semialdehyde + NAD+ + H2O <=> 2-Aminomuconate + H+ + NADH (R03889, EC 1.2.1.32). Catalysed by aminomuconate-semialdehyde dehydrogenase: Aldh8a1 (126511922).

## Melatonin biosynthesis, animals, tryptophan => serotonin => melatonin (module M00037, complete in this genome)
1. L-Tryptophan => 5-Hydroxy-L-tryptophan. Tetrahydrobiopterin + L-Tryptophan + Oxygen <=> 5-Hydroxy-L-tryptophan + Dihydrobiopterin + H2O (R01814, EC 1.14.16.4). Catalysed by tryptophan 5-monooxygenase: Tph1 (126493307), Tph2 (126497516).
2. 5-Hydroxy-L-tryptophan => Serotonin. 5-Hydroxy-L-tryptophan <=> Serotonin + CO2 (R02701, EC 4.1.1.28). Catalysed by aromatic-L-amino-acid/L-tryptophan decarboxylase: Ddc (126500922).
3. Serotonin => N-Acetylserotonin. Acetyl-CoA + Serotonin <=> CoA + N-Acetylserotonin (R02911, EC 2.3.1.87). Catalysed by arylalkylamine N-acetyltransferase: Aanat (126500454).
4. N-Acetylserotonin => Melatonin. S-Adenosyl-L-methionine + N-Acetylserotonin <=> S-Adenosyl-L-homocysteine + Melatonin (R03130, EC 2.1.1.4). Catalysed by acetylserotonin O-methyltransferase: Asmt (126495523).

## Further reactions
L-Tryptophan => Tryptamine. L-Tryptophan <=> Tryptamine + CO2 (R00685, EC 4.1.1.105, 4.1.1.28). Catalysed by aromatic-L-amino-acid/L-tryptophan decarboxylase: Ddc.
3-Hydroxyanthranilate => Cinnavalininate. 2 3-Hydroxyanthranilate + 4 Oxygen <=> Cinnavalininate + 2 Superoxide + 2 Hydrogen peroxide + 2 H+ (R02670, EC 1.11.1.6). Catalysed by catalase: Cat (126504612).
Indole-3-acetaldehyde => Indole-3-acetate. Indole-3-acetaldehyde + NAD+ + H2O <=> Indole-3-acetate + NADH + H+ (R02678, EC 1.2.1.3). Catalysed by aldehyde dehydrogenase (NAD+): Aldh1b1 (126509875), Aldh2 (126511638), Aldh3a2 (126514623); aldehyde dehydrogenase family 9 member A1: Aldh9a1 (126511267); aldehyde dehydrogenase family 7 member A1: Aldh7a1 (126487857).
L-Tryptophan => Indolepyruvate. L-Tryptophan + H2O + Oxygen <=> Indolepyruvate + Ammonia + Hydrogen peroxide (R00677, EC 1.4.3.2). Catalysed by L-amino-acid oxidase: Il4i1 (126488192), 126492502, 126494328, 126513079.
L-Formylkynurenine => Formylanthranilate. L-Formylkynurenine + H2O <=> Formylanthranilate + L-Alanine (R03936, EC 3.7.1.3). Catalysed by kynureninase: Kynu.
Formylanthranilate => Anthranilate. Formylanthranilate + H2O <=> Formate + Anthranilate (R00988, EC 3.5.1.9). Catalysed by arylformamidase: Afmid.
L-Kynurenine => Anthranilate. L-Kynurenine + H2O <=> Anthranilate + L-Alanine (R00987, EC 3.7.1.3). Catalysed by kynureninase: Kynu.
L-Kynurenine => 4-(2-Aminophenyl)-2,4-dioxobutanoate. L-Kynurenine + 2-Oxoglutarate <=> 4-(2-Aminophenyl)-2,4-dioxobutanoate + L-Glutamate (R01956, EC 2.6.1.7). Catalysed by kynurenine---oxoglutarate transaminase / cysteine-S-conjugate beta-lyase / glutamine---phenylpyruvate transaminase: Kyat1 (126509235), Kyat3 (126512424); kynurenine/2-aminoadipate aminotransferase: Aadat (126513441).
3-Hydroxy-L-kynurenine => 4-(2-Amino-3-hydroxyphenyl)-2,4-dioxobutanoate. 3-Hydroxy-L-kynurenine + 2-Oxoglutarate <=> 4-(2-Amino-3-hydroxyphenyl)-2,4-dioxobutanoate + L-Glutamate (R04171, EC 2.6.1.7). Catalysed by kynurenine---oxoglutarate transaminase / cysteine-S-conjugate beta-lyase / glutamine---phenylpyruvate transaminase: Kyat1, Kyat3; kynurenine/2-aminoadipate aminotransferase: Aadat.
3-Hydroxykynurenamine => 4,8-Dihydroxyquinoline. 3-Hydroxykynurenamine + Oxygen <=> 4,8-Dihydroxyquinoline + Ammonia + Hydrogen peroxide (R04907, EC 1.4.3.4). Catalysed by monoamine oxidase: Maoa (126512830), Maob (126512832).
2-Oxoadipate => Glutaryl-CoA. 2-Oxoadipate + CoA + NAD+ <=> Glutaryl-CoA + CO2 + NADH + H+ (R01933, EC 1.2.1.-). Catalysed by dihydrolipoyl dehydrogenase: Dld (126488654); 2-oxoglutarate dehydrogenase E2 component (dihydrolipoamide succinyltransferase): Dlst (126515157); 2-oxoadipate dehydrogenase E1 component: Dhtkd1 (126506779).
Glutaryl-CoA => Crotonoyl-CoA. Glutaryl-CoA + Electron-transferring flavoprotein <=> Crotonoyl-CoA + Reduced electron-transferring flavoprotein + CO2 (R02488, EC 1.3.8.6). Catalysed by glutaryl-CoA dehydrogenase: Gcdh (126487777).
Crotonoyl-CoA => (S)-3-Hydroxybutanoyl-CoA. (S)-3-Hydroxybutanoyl-CoA <=> Crotonoyl-CoA + H2O (R03026, EC 4.2.1.17). Catalysed by enoyl-CoA hydratase: Echs1 (126498464); enoyl-CoA hydratase / 3-hydroxyacyl-CoA dehydrogenase / 3,2-trans-enoyl-CoA isomerase: Ehhadh (126504179); enoyl-CoA hydratase / long-chain 3-hydroxyacyl-CoA dehydrogenase: Hadha (126490728).
(S)-3-Hydroxybutanoyl-CoA => Acetoacetyl-CoA. (S)-3-Hydroxybutanoyl-CoA + NAD+ <=> Acetoacetyl-CoA + NADH + H+ (R01975, EC 1.1.1.35). Catalysed by 3-hydroxyacyl-CoA dehydrogenase: Hadh (126498137); enoyl-CoA hydratase / 3-hydroxyacyl-CoA dehydrogenase / 3,2-trans-enoyl-CoA isomerase: Ehhadh.
Acetoacetyl-CoA => Acetyl-CoA. 2 Acetyl-CoA <=> CoA + Acetoacetyl-CoA (R00238, EC 2.3.1.9). Catalysed by acetyl-CoA C-acetyltransferase: Acat1 (126486913), Acat2 (126497566).
5-Hydroxy-L-tryptophan => 5-Hydroxy-N-formylkynurenine. 5-Hydroxy-L-tryptophan + Oxygen <=> 5-Hydroxy-N-formylkynurenine (R02702, EC 1.13.11.52). Catalysed by indoleamine 2,3-dioxygenase: Ido2, Ido1.
5-Hydroxy-N-formylkynurenine => 5-Hydroxykynurenine. 5-Hydroxy-N-formylkynurenine + H2O <=> 5-Hydroxykynurenine + Formate (R04911, EC 3.5.1.9). Catalysed by arylformamidase: Afmid.
5-Hydroxykynurenine => 5-Hydroxykynurenamine. 5-Hydroxykynurenamine + CO2 <=> 5-Hydroxykynurenine (R04909, EC 4.1.1.28). Catalysed by aromatic-L-amino-acid/L-tryptophan decarboxylase: Ddc.
5-Hydroxykynurenamine => 4,6-Dihydroxyquinoline. 5-Hydroxykynurenamine + H2O + Oxygen <=> 4,6-Dihydroxyquinoline + Ammonia + Hydrogen peroxide + H2O (R04908, EC 1.4.3.4). Catalysed by monoamine oxidase: Maoa, Maob.
Serotonin => 5-Hydroxyindoleacetaldehyde. Serotonin + H2O + Oxygen <=> 5-Hydroxyindoleacetaldehyde + Ammonia + Hydrogen peroxide (R02908, EC 1.4.3.4). Catalysed by monoamine oxidase: Maoa, Maob.
5-Hydroxyindoleacetaldehyde => 5-Hydroxyindoleacetate. 5-Hydroxyindoleacetaldehyde + NAD+ + H2O <=> 5-Hydroxyindoleacetate + H+ + NADH (R04903, EC 1.2.1.3). Catalysed by aldehyde dehydrogenase (NAD+): Aldh1b1, Aldh2, Aldh3a2; aldehyde dehydrogenase family 9 member A1: Aldh9a1; aldehyde dehydrogenase family 7 member A1: Aldh7a1.
5-Hydroxyindoleacetate => 5-Methoxyindoleacetate. S-Adenosyl-L-methionine + 5-Hydroxyindoleacetate <=> S-Adenosyl-L-homocysteine + 5-Methoxyindoleacetate (R04905, EC 2.1.1.4). Catalysed by acetylserotonin O-methyltransferase: Asmt.
5-Hydroxyindoleacetaldehyde => 5-Hydroxyindoleacetate. 5-Hydroxyindoleacetaldehyde + Oxygen + H2O <=> 5-Hydroxyindoleacetate + Hydrogen peroxide (R04904, EC 1.2.3.1). Catalysed by aldehyde oxidase: 126511776, 126511844, 126511892.
Serotonin => Formyl-5-hydroxykynurenamine. Serotonin + Oxygen <=> Formyl-5-hydroxykynurenamine (R02909, EC 1.13.11.52). Catalysed by indoleamine 2,3-dioxygenase: Ido2, Ido1.
Serotonin => N-Methylserotonin. S-Adenosyl-L-methionine + Serotonin <=> S-Adenosyl-L-homocysteine + N-Methylserotonin (R02910, EC 2.1.1.49). Catalysed by methyltransferase: Inmt (126509501).
Melatonin => Formyl-N-acetyl-5-methoxykynurenamine. Melatonin + Oxygen <=> Formyl-N-acetyl-5-methoxykynurenamine (R03628, EC 1.13.11.52). Catalysed by indoleamine 2,3-dioxygenase: Ido2, Ido1.
Melatonin => 6-Hydroxymelatonin. Melatonin + [Reduced NADPH---hemoprotein reductase] + Oxygen <=> 6-Hydroxymelatonin + [Oxidized NADPH---hemoprotein reductase] + H2O (R03629, EC 1.14.14.1). Catalysed by cytochrome P450 family 1 subfamily A1: 126507531; cytochrome P450 family 1 subfamily A2: 126507532, 126507533, 126507534; cytochrome P450 family 1 subfamily B1: Cyp1b1 (126514555).
Tryptamine => Indole-3-acetaldehyde. Tryptamine + H2O + Oxygen <=> Indole-3-acetaldehyde + Ammonia + Hydrogen peroxide (R02173, EC 1.4.3.22, 1.4.3.4). Catalysed by monoamine oxidase: Maoa, Maob; diamine oxidase: 126491149, 126491168, 126491170, 126491174.
Tryptamine => N-Methyltryptamine. S-Adenosyl-L-methionine + Tryptamine <=> S-Adenosyl-L-homocysteine + N-Methyltryptamine (R02174, EC 2.1.1.49). Catalysed by methyltransferase: Inmt.

## Modules complete in this genome
Melatonin biosynthesis, animals, tryptophan => serotonin => melatonin (M00037)
Tryptophan metabolism, tryptophan => kynurenine => 2-aminomuconate (M00038)
NAD biosynthesis, tryptophan => quinolinate => NAD (M00912)
